# Predicted complex ASAH1-CHP2-CYP1A2-GLT1D1
Organism: Homo sapiens
Complex Portal accession: CPX-14267

Components:
CHP2 (Calcineurin B homologous protein 2, UniProt O43745)
CYP1A2 (Cytochrome P450 1A2, UniProt P05177)
ASAH1 (Acid ceramidase, UniProt Q13510)
GLT1D1 (Glycosyltransferase 1 domain-containing protein 1, UniProt Q96MS3)

hu.MAP: huMAP3_15172.1
Evidence: machine learning method evidence used in automatic assertion (ECO:0008004)